Organism: Collinsella aerofaciens ATCC 25986. Proteins placed by automatic annotation (unreviewed entries).

Member. Genes: hypF (GXM19_08595, A4EA36)
  C-terminal L-cysteinyl-[HypE protein] + carbamoyl phosphate + ATP + H2O = C-terminal S-carboxamide-L-cysteinyl-[HypE protein] + AMP + phosphate + diphosphate + H(+) [RHEA:55636]

Pathway: [NiFe] hydrogenase maturation (protein modification) in Collinsella aerofaciens ATCC 25986.
